Sialic acid metabolism

Organism: Gallus gallus
Source: Reactome R-GGA-4085001

Inferred computationally, by protein orthology, from the curated human pathway; names of forms and residue numbers follow that pathway's proteins.

Parent pathway: Synthesis of substrates in N-glycan biosythesis

PMID: 21689720, 22526796

Steps, following the curated links (steps without a link are placed after those that make their inputs):

Step 1: GNE hydrolyzes and epimerises UDP-GlcNAc to ManNAc and UDP
Reaction: UDP-GlcNAc + H2O → ManNAc + H+ + UDP
Takes place in: cytosol
Enzyme or catalyst: GNE hexamer, UDP-N-acetylglucosamine 2-epimerase activity (EC 5.1.3.14)
Where:
  UDP-GlcNAc = UDP-N-acetyl-alpha-D-glucosamine(2-)
  ManNAc = aldehydo-N-acetyl-D-mannosamine
  GNE hexamer = complex of 6 GNE
PMID: 12743242, 10330343, 10334995, 10431835, 12177386, 11528398, 15136692, 7252518, 12473780, 11916006
Next: step 2

Step 2: GNE phosphorylates ManNAc to ManNAc-6-P
Reaction: ManNAc + ATP → ADP + ManNAc-6-P + H+
Takes place in: cytosol
Enzyme or catalyst: GNE hexamer, N-acylmannosamine kinase activity (EC 2.7.1.60)
Where:
  ManNAc-6-P = N-acetyl-D-mannosamine 6-phosphate(2-)
PMID: 12743242, 10330343, 10334995, 10431835, 12177386, 11528398, 15136692, 7252518, 11916006, 12473780
Next: step 3

Step 3: NANS converts ManNAc-6-P to Neu5Ac-9-P
Reaction: ManNAc-6-P + PEP + H2O → Pi + Neu5Ac-9-P
Takes place in: cytosol
Enzyme or catalyst: NANS (RCJMB04_2a5), N-acylneuraminate-9-phosphate synthase activity (EC 2.5.1.57)
Where:
  PEP = phosphonatoenolpyruvate
  Neu5Ac-9-P = N-acetylneuraminate 9-phosphate(3-)
PMID: 10749855
Next: step 4

Step 4: NANP dephosphorylates Neu5Ac-9-P to Neu5Ac
Reaction: H2O + Neu5Ac-9-P → Pi + SA
Takes place in: cytosol
Enzyme or catalyst: NANP:Mg2+, N-acylneuraminate-9-phosphatase activity (EC 3.1.3.29)
Where:
  SA = N-acetylneuraminate
  NANP:Mg2+ = complex of NANP, Mg2+
PMID: 16237198

Step 5: NEU3 hydrolyzes Neu5Ac from glycoconjugates
Reaction: NEU3 substrates [plasma membrane] + H2O [cytosol] → Gal-R, Neu5Ac-R [plasma membrane] + SA [cytosol]
Enzyme or catalyst: NEU3 (SPCS2) [plasma membrane], exo-alpha-sialidase activity (EC 3.2.1.18)
Where:
  NEU3 substrates = any of Neu5Ac-2,3-Gal-R, Neu5Ac-2,8-Neu5Ac-R, Sialylated gangliosides
  Neu5Ac-2,3-Gal-R = alpha-N-acetylneuraminyl-(2->3)-D-galactosyl group
  Neu5Ac-2,8-Neu5Ac-R = alpha-N-acetylneuraminyl-(2->8)-alpha-N-acetylneuraminyl group
  Sialylated gangliosides = any of GD1a, GD1b, GP1c, GQ1b, GT1a, GT1b
  GD1a = alpha-N-acetylneuraminosyl-(2->3)-beta-D-galactosyl-(1->3)-N-acetyl-beta-D-galactosaminyl-(1->4)-[alpha-N-acetylneuraminosyl-(2->3)]-beta-D-galactosyl-(1->4)-beta-D-glucosyl-(1<->1')-ceramide(2-)
  GD1b = beta-Gal-(1->3)-beta-GalNAc-(1->4)-[alpha-Neu5Ac-(2->8)-alpha-Neu5Ac-(2->3)]-beta-Gal-(1->4)-beta-Glc-(1<->1')-Cer(2-)
  GP1c = alpha-Neu5Ac-(2->8)-alpha-Neu5Ac-(2->3)-beta-Gal-(1->3)-beta-GalNAc-(1->4)-[alpha-Neu5Ac-(2->8)-alpha-Neu5Ac-(2->8)-alpha-Neu5Ac-(2->3)]-beta-Gal-(1->4)-beta-Glc-(1<->1')-Cer(5-)
  GQ1b = alpha-Neu5Ac-(2->8)-alpha-Neu5Ac-(2->3)-beta-Gal-(1->3)-beta-GalNAc-(1->4)-[alpha-Neu5Ac-(2->8)-alpha-Neu5Ac-(2->3)]-beta-Gal-(1->4)-beta-Glc-(1<->1')-Cer(d18:1)(4-)
  GT1a = alpha-Neu5Ac-(2->8)-alpha-Neu5Ac-(2->3)-beta-Gal-(1->3)-beta-GalNAc-(1->4)-[alpha-Neu5Ac-(2->3)]-beta-Gal-(1->4)-beta-Glc-(1<->1')-Cer(3-)
  GT1b = alpha-Neu5Ac-(2->3)-beta-Gal-(1->3)-beta-GalNAc-(1->4)-[alpha-Neu5Ac-(2->8)-alpha-Neu5Ac-(2->3)]-beta-Gal-(1->4)-beta-Glc-(1<->1')-Cer(3-)
  Gal-R, Neu5Ac-R = any of Gal-R, Neu5Ac-R, GM1
  Gal-R = alpha-D-galactosyl group
  Neu5Ac-R = N-acetylneuraminyl group
  GM1 = alpha-N-acetylneuraminosyl-(2->3)-[beta-D-galactosyl-(1->3)-N-acetyl-beta-D-galactosaminyl-(1->4)]-beta-D-galactosyl-(1->4)-beta-D-glucosyl-(1<->1')-ceramide(1-)
PMID: 10861246, 18632803, 10405317
Next: step 14

Step 6: NEU2 hydrolyzes Neu5Ac from glycoconjugates
Reaction: H2O + glycoconjugates → SA + Gal-R,GalNAc-R,Neu5Ac-R
Takes place in: cytosol
Enzyme or catalyst: NEU2, exo-alpha-sialidase activity (EC 3.2.1.18)
Where:
  glycoconjugates = any of Neu5Ac-2,3-Gal-R, Neu5Ac-2,6-Gal-R, Neu5Ac-2,6-GalNAc-R, Neu5Ac-2,8-Neu5Ac-R
  Neu5Ac-2,6-Gal-R = alpha-N-acetylneuraminyl-(2->6)-D-galactosyl group
  Neu5Ac-2,6-GalNAc-R = alpha-N-acetylneuraminyl-(2->6)-N-acetyl-alpha-D-galactosaminyl group
  Gal-R,GalNAc-R,Neu5Ac-R = any of Gal-R, GalNAc-R, Neu5Ac-R
  GalNAc-R = N-acetyl-D-galactosaminyl group
PMID: 15501818, 10191093
Next: step 14

Step 7: Proton-coupled sialic acid co-transport
Reaction: H+ [lysosomal lumen] + SA [lysosomal lumen] → H+ [cytosol] + SA [cytosol]
Enzyme or catalyst: SLC17A5 [lysosomal membrane], sialic acid:proton symporter activity
PMID: 11751519, 10581036, 10947946
Next: step 14

Step 8: CMAS transfers CMP from CTP to Neu5Ac, forming CMP-Neu5Ac
Reaction: CTP + SA → CMP-Neu5Ac + PPi
Takes place in: nucleoplasm
Enzyme or catalyst: CMAS tetramer, N-acylneuraminate cytidylyltransferase activity (EC 2.7.7.43)
Where:
  CMP-Neu5Ac = CMP-N-acetyl-beta-neuraminate(2-)
  CMAS tetramer = complex of 4 CMAS
PMID: 11602804

Step 9: SLC35A1 exchanges CMP-Neu5Ac for CMP
Reaction: CMP-Neu5Ac [cytosol] + CMP [Golgi lumen] → CMP-Neu5Ac [Golgi lumen] + CMP [cytosol]
Enzyme or catalyst: SLC35A1 [Golgi membrane], CMP-N-acetylneuraminate transmembrane transporter activity
Where:
  CMP = cytidine 5'-monophosphate(2-)
PMID: 9010752, 15576474
Next: step 13, step 11, step 12, step 10
Leads on, in another pathway, to: ST3GAL5 transfers NeuNAc to ceramides (in Glycosphingolipid biosynthesis)

Step 10: ST6GALNAC1-6 transfer Neu5Ac to terminal GalNAc (alpha-2,6 link)
Reaction: CMP-Neu5Ac + GalNAc-R → CMP + Neu5Ac-2,6-GalNAc-R
Takes place in: Golgi lumen
Enzyme or catalyst: ST6GALNAC1-6 [Golgi membrane], alpha-N-acetylgalactosaminide alpha-2,6-sialyltransferase activity (EC 2.4.3.3)
Where:
  ST6GALNAC1-6 = any of ST6GALNAC1, ST6GALNAC2, ST6GALNAC3, ST6GALNAC4, ST6GALNAC5, ST6GALNAC6
PMID: 10742600, 11062056, 17123352, 10536037, 12668675

Step 11: ST3GAL1-6 transfer Neu5Ac to terminal Gal (alpha-2,3 link)
Reaction: Gal-R + CMP-Neu5Ac → Neu5Ac-2,3-Gal-R + CMP
Takes place in: Golgi lumen
Enzyme or catalyst: ST3GAL1-6 [Golgi membrane], beta-galactoside (CMP) alpha-2,3-sialyltransferase activity (EC 2.4.3.4)
Where:
  ST3GAL1-6 = any of ST3GAL1, ST3GAL2, ST3GAL3, ST3GAL4, ST3GAL5, ST3GAL6
PMID: 10206952, 9822625, 10504389, 8611500, 8333853, 8920913

Step 12: ST8SIA1-6 transfer Neu5Ac to terminal Neu5Ac residues
Reaction: Neu5Ac-R + CMP-Neu5Ac → CMP + Neu5Ac-2,8-Neu5Ac-R
Takes place in: Golgi lumen
Enzyme or catalyst: ST8SIA1-6 [Golgi membrane], alpha-N-acetylneuraminate alpha-2,8-sialyltransferase activity (EC 2.4.3.8)
Where:
  ST8SIA1-6 = any of ST8SIA1, ST8SIA2, ST8SIA3, ST8SIA4, ST8SIA5, ST8SIA6
PMID: 7559389, 8631981, 9826427, 11279095, 9199191

Step 13: ST6GAL1,2 transfer Neu5Ac to terminal Gal (alpha-2,6 link)
Reaction: Gal-R + CMP-Neu5Ac → Neu5Ac-2,6-Gal-R + CMP
Takes place in: Golgi lumen
Enzyme or catalyst: ST6GAL1,2 [Golgi membrane], beta-galactoside alpha-2,6-sialyltransferase activity (EC 2.4.3.1)
Where:
  ST6GAL1,2 = any of ST6GAL1, ST6GAL2
PMID: 12235148, 12603328, 21081508

Step 14: NPL cleaves Neu5Ac,Neu5Gc to ManNAc,ManNGc and pyruvate
Reaction: Neu5Ac, Neu5Gc → ManNAc,ManNGc + PYR
Takes place in: cytosol
Enzyme or catalyst: NPL tetramer, N-acetylneuraminate lyase activity (EC 4.1.3.3)
Where:
  Neu5Ac, Neu5Gc = any of SA, Neu5Gc
  Neu5Gc = N-glycoloylneuraminate
  ManNAc,ManNGc = any of ManNAc, ManNGc
  ManNGc = N-glycolyl-D-mannosamine
  PYR = pyruvate
  NPL tetramer = complex of 4 NPL
PMID: 16147865, 22692205

Genes (29): CMAS, GNE, NANP, NEU2, NPL, RCJMB04_2a5, SLC17A5, SLC35A1, SPCS2, ST3GAL1, ST3GAL2, ST3GAL3, ST3GAL4, ST3GAL5, ST3GAL6, ST6GAL1, ST6GAL2, ST6GALNAC1, ST6GALNAC2, ST6GALNAC3, ST6GALNAC4, ST6GALNAC5, ST6GALNAC6, ST8SIA1, ST8SIA2, ST8SIA3, ST8SIA4, ST8SIA5, ST8SIA6